Polypeptide chain elongation in Sulfurospirillum deleyianum DSM 6946

Class: Protein biosynthesis. Proteins placed by automatic annotation (unreviewed entries).

Other members. Genes: efp (Sdel_0622, D1B041)
